Organism: Davidia involucrata
Source: MapMan bin assignment (PLAZA 5.0)

Genes assigned to this bin (215):
Dinv34445, Dinv28374, Dinv40621, Dinv13208, Dinv20692, Dinv03565, Dinv16285, Dinv13570, Dinv39951, Dinv13206, Dinv44234, Dinv24778, Dinv41296, Dinv43363, Dinv24145, Dinv24905, Dinv06127, Dinv41641, Dinv00863, Dinv08839, Dinv43360, Dinv03515, Dinv12512, Dinv41261, Dinv36945,
Dinv00226, Dinv28831, Dinv33504, Dinv07630, Dinv40622, Dinv35273, Dinv15312, Dinv35277, Dinv32160, Dinv25270, Dinv27181, Dinv09174, Dinv10893, Dinv02691, Dinv06202, Dinv20812, Dinv07751, Dinv14373, Dinv27183, Dinv43349, Dinv29054, Dinv00864, Dinv20421, Dinv42738, Dinv30799,
Dinv02995, Dinv09019, Dinv12708, Dinv43364, Dinv27190, Dinv24881, Dinv34446, Dinv27180, Dinv31082, Dinv43901, Dinv28690, Dinv28787, Dinv27182, Dinv35779, Dinv37471, Dinv41263, Dinv03929, Dinv12680, Dinv18301, Dinv13586, Dinv34951, Dinv36672, Dinv19193, Dinv44869, Dinv29055,
Dinv14948, Dinv27186, Dinv42197, Dinv05507, Dinv32161, Dinv26318, Dinv20675, Dinv32163, Dinv09522, Dinv28786, Dinv26454, Dinv41911, Dinv33229, Dinv38629, Dinv08372, Dinv34004, Dinv27184, Dinv13210, Dinv30667, Dinv30039, Dinv31020, Dinv26424, Dinv27187, Dinv44788, Dinv44926,
Dinv12668, Dinv05591, Dinv39392, Dinv25397, Dinv36814, Dinv18725, Dinv13207, Dinv32304, Dinv20817, Dinv07629, Dinv11665, Dinv12681, Dinv34733, Dinv32336, Dinv12710, Dinv38219, Dinv14360, Dinv39646, Dinv29056, Dinv42742, Dinv19298, Dinv35781, Dinv14344, Dinv32565, Dinv27189,
Dinv20815, Dinv20816, Dinv29007, Dinv23064, Dinv37545, Dinv43026, Dinv28980, Dinv31113, Dinv16061, Dinv36948, Dinv32562, Dinv15767, Dinv33558, Dinv43538, Dinv44789, Dinv09162, Dinv26415, Dinv43361, Dinv28371, Dinv28373, Dinv06793, Dinv26872, Dinv34702, Dinv36299, Dinv02994,
Dinv02426, Dinv41763, Dinv01350, Dinv36815, Dinv28372, Dinv08838, Dinv05684, Dinv12407, Dinv19991, Dinv26296, Dinv20574, Dinv11114, Dinv44084, Dinv33230, Dinv27179, Dinv35824, Dinv01374, Dinv42741, Dinv08188, Dinv17828, Dinv34952, Dinv42737, Dinv43647, Dinv00225, Dinv12406,
Dinv04544, Dinv20357, Dinv34310, Dinv43984, Dinv12362, Dinv12408, Dinv07530, Dinv18302, Dinv26363, Dinv27188, Dinv35272, Dinv10525, Dinv27185, Dinv15853, Dinv35050, Dinv42740, Dinv36949, Dinv32164, Dinv32162, Dinv43359, Dinv11666, Dinv34327, Dinv41260, Dinv18558, Dinv20420,
Dinv27177, Dinv11664, Dinv29419, Dinv42195, Dinv04207, Dinv16286, Dinv12749, Dinv10449, Dinv26975, Dinv29418, Dinv09018, Dinv25911, Dinv19194, Dinv42753, Dinv30306

MapMan bin: Enzyme classification > EC_2 transferases > EC_2.4 glycosyltransferase
Identifier: 50.2.4
Parent bin: Enzyme classification > EC_2 transferases
